Protein translocation > chloroplast > inner envelope TIC translocation system > translocation channel (Tic110)
Solanum lycopersicum, MapMan bin assignment (PLAZA 5.0)

Identifier: 23.1.3.2
Parent bin: Protein translocation > chloroplast > inner envelope TIC translocation system

Genes assigned to this bin (1):
- LOC101267641 (protein TIC110, chloroplastic)
